Organism: Pelobium manganitolerans. Proteins placed by automatic annotation (unreviewed entries).

Member: acyl phosphate:glycerol-3-phosphate acyltransferase (EC 2.3.1.275). Genes: plsY (BCY91_07335, A0A419S3R6)
  an acyl phosphate + sn-glycerol 3-phosphate = a 1-acyl-sn-glycero-3-phosphate + phosphate [RHEA:34075]
Member: phosphate acyltransferase (EC 2.3.1.274). Genes: plsX (BCY91_00635, A0A419SBG7)
  a fatty acyl-[ACP] + phosphate = an acyl phosphate + holo-[ACP] [RHEA:42292]

Pathway: phospholipid metabolism (lipid metabolism) in Pelobium manganitolerans.
